Organism: Mus musculus
Source: Rat Genome Database disease ontology annotations
Evidence codes: ISO sequence orthology

Genes annotated directly (1):
- Lemd3 (LEM domain containing 3): ISO from ClinVar

Further genes annotated to more specific terms (1):
Eln

Disease: Osteopoikilosis
An osteosclerosis that results in numerous bone islands located in skeleton.
Identifier: DOID:11991
Synonyms: osteopoikiloses
Parent terms: is a osteosclerosis; is a connective tissue disease
Child terms with annotated genes: Isolated Osteopoikilosis (2); Melorheostosis with Osteopoikilosis (1)
